# Protein homeostasis > ubiquitin-proteasome system > ubiquitin-fold protein deconjugation

Organism: Brassica napus
Source: MapMan bin assignment (PLAZA 5.0)

Protein homeostasis > ubiquitin-proteasome system > ubiquitin-fold protein deconjugation > ubiquitin deconjugation (128):
A01p00810 A01p06590 A01p07290 A01p09590 A01p15920 A01p32910 A02p00670 A02p08070 A03p01130 A03p01590 A03p02770 A03p05180 A03p07670 A03p10540 A03p12460 A03p21020 A03p29030 A03p37340 A03p42670 A03p50490 A03p55380 A03p60400 A04p00020 A04p00430 A04p18980
A04p20900 A04p27290 A04p27300 A04p31280 A05p12820 A05p24520 A05p26520 A05p37460 A06p02300 A06p02950 A06p13010 A06p18130 A06p28290 A06p32280 A07p11470 A07p18140 A07p32920 A08p02550 A08p19030 A08p23240 A08p23610 A08p25870 A08p31140 A08p36670 A09p09520
A09p33500 A09p50700 A09p54790 A09p56150 A09p57650 A09p67710 A10p16190 A10p18710 A10p29790 A10p31910 A10p32610 C01p00920 C01p07270 C01p08050 C01p11160 C01p19890 C01p41990 C01p50000 C02p00970 C02p02760 C02p04670 C02p13720 C03p01440 C03p01920 C03p03190
C03p05980 C03p08910 C03p12130 C03p14670 C03p24760 C03p35090 C03p45340 C03p46950 C03p52260 C03p52350 C03p60630 C03p65460 C03p74760 C03p77810 C03p78500 C03p79230 C03p88460 C03p90260 C04p16750 C04p24240 C04p30300 C04p54230 C04p56710 C04p64810 C04p64820
C04p68670 C05p15470 C05p32320 C05p38200 C05p41100 C05p52940 C05p56030 C06p05930 C06p06860 C06p39140 C07p17280 C07p48810 C07p53660 C07p58270 C08p01540 C08p17710 C08p24600 C08p33410 C08p37650 C08p39120 C08p40850 C08p52040 C09p11250 C09p49800 C09p54650
C09p70170 C09p72620 C09p73420

Protein homeostasis > ubiquitin-proteasome system > ubiquitin-fold protein deconjugation > SUMO deconjugation (26):
- C01p05090
- C03p66330
- C05p60290
- C05p08830
- C04p39420
- C07p01970
- C07p12700
- A06p06410
- C05p07810
- A03p49390
- A06p27690
- A04p10120
- C04p39640
- C07p47470
- A08p12010
- C09p21960
- A01p04700
- BNapus_Darmor_BZH_scaffold_109p00240
- BNapus_Darmor_BZH_scaffold_117p00160
- A08p34390
- A05p41110
- C04p43590
- A06p07320
- A09p17630
- C08p13140
- A02p26940

Protein homeostasis > ubiquitin-proteasome system > ubiquitin-fold protein deconjugation > RUB deconjugation (50):
A01p09590, A01p17650, A02p02400, A02p27610, A03p06510, A03p07400, A03p07670, A03p11310, A03p26810, A03p50490, A03p56690, A04p08040, A06p48120, A07p14130, A07p14830, A07p17930, A07p25320, A07p32920, A08p10330, A09p41820, A09p53200, A09p69340, A10p13550, A10p17340, A10p24220,
C01p11160, C01p22290, C02p06640, C02p43640, C03p07530, C03p08910, C03p13030, C03p32130, C03p49270, C04p24530, C04p25110, C04p41720, C05p00090, C05p22060, C06p27130, C06p39140, C07p20800, C07p21780, C07p48810, C07p54890, C08p35990, C08p54150, C09p47550, C09p52680, C09p62910

Protein homeostasis > ubiquitin-proteasome system > ubiquitin-fold protein deconjugation > UFM deconjugation (2):
- C08p23370
- A06p19300

Identifier: 19.2.3
Parent bin: Protein homeostasis > ubiquitin-proteasome system
Child terms with annotated genes: Protein homeostasis > ubiquitin-proteasome system > ubiquitin-fold protein deconjugation > ubiquitin deconjugation (128); Protein homeostasis > ubiquitin-proteasome system > ubiquitin-fold protein deconjugation > SUMO deconjugation (26); Protein homeostasis > ubiquitin-proteasome system > ubiquitin-fold protein deconjugation > RUB deconjugation (50); Protein homeostasis > ubiquitin-proteasome system > ubiquitin-fold protein deconjugation > UFM deconjugation (2)
